# RNA biosynthesis > transcriptional regulation (part 1 of 2)

Organism: Acer truncatum
Source: MapMan bin assignment (PLAZA 5.0)

RNA biosynthesis > transcriptional regulation > C2C2 transcription factor superfamily (70):
Atru.chr13.991, Atru.chr10.1844, Atru.chr2.133, Atru.chr5.1261, Atru.chr5.1064, Atru.chr1.3500, Atru.chr11.2062, Atru.chr10.1668, Atru.chr4.2949, Atru.chr7.775, Atru.chr12.2283, Atru.chr4.1242, Atru.chr7.1132, Atru.chr2.1331, Atru.chr6.2463, Atru.chr10.1953, Atru.chr11.289, Atru.chr13.2250, Atru.chr13.990, Atru.chr5.3131, Atru.chr8.186, Atru.chr9.837, Atru.chr5.3111, Atru.chr5.217, Atru.chr1.3656,
Atru.chr3.3860, Atru.chr3.772, Atru.chr5.708, Atru.chr13.363, Atru.chr6.1297, Atru.chr3.439, Atru.chr11.1769, Atru.chr10.1843, Atru.chr6.3139, Atru.chr4.951, Atru.chr8.1959, Atru.chr8.713, Atru.chr2.1539, Atru.chr11.274, Atru.chr12.458, Atru.chr3.1211, Atru.chr3.759, Atru.chr7.2080, Atru.chr9.1222, Atru.chr9.449, Atru.chr6.3432, Atru.chr7.754, Atru.chr2.1320, Atru.chr13.599, Atru.chr12.2274,
Atru.chr11.2401, Atru.chr3.4135, Atru.chr2.1973, Atru.chr3.449, Atru.chr11.65, Atru.chr4.1810, Atru.chr6.2629, Atru.chr1.2707, Atru.chr3.584, Atru.chr7.2602, Atru.chr3.3719, Atru.chr7.580, Atru.chr3.3073, Atru.chr9.1387, Atru.chr11.1594, Atru.chr9.2481, Atru.chr5.269, Atru.chr2.1936, Atru.chr9.1917, Atru.chr11.64

RNA biosynthesis > transcriptional regulation > transcription factor (E2F) (5):
- Atru.chr13.306
- Atru.chr3.3142
- Atru.chr6.2163
- Atru.chr8.1394
- Atru.chr9.2396

RNA biosynthesis > transcriptional regulation > transcription factor (EIL) (4):
- Atru.chr12.1125
- Atru.chr3.2514
- Atru.chr3.2868
- Atru.chr3.2880

RNA biosynthesis > transcriptional regulation > transcription factor (GRAS) (44):
Atru.chr1.1886, Atru.chr1.2351, Atru.chr1.374, Atru.chr1.388, Atru.chr1.3964, Atru.chr1.3968, Atru.chr1.91, Atru.chr11.2217, Atru.chr11.2470, Atru.chr11.2499, Atru.chr11.665, Atru.chr12.423, Atru.chr13.1410, Atru.chr13.1664, Atru.chr13.1809, Atru.chr2.3140, Atru.chr2.3914, Atru.chr3.1010, Atru.chr3.160, Atru.chr3.189, Atru.chr3.3980, Atru.chr3.4148, Atru.chr3.536, Atru.chr3.566, Atru.chr4.1270,
Atru.chr5.1735, Atru.chr5.254, Atru.chr5.256, Atru.chr5.985, Atru.chr5.986, Atru.chr5.988, Atru.chr6.2606, Atru.chr6.3113, Atru.chr7.1265, Atru.chr8.17, Atru.chr8.1988, Atru.chr8.2302, Atru.chr8.2303, Atru.chr8.572, Atru.chr8.984, Atru.chr9.1019, Atru.chr9.1333, Atru.chr9.1337, Atru.chr9.1546

RNA biosynthesis > transcriptional regulation > transcription factor (HSF) (22):
Atru.chr1.1125, Atru.chr1.485, Atru.chr10.1528, Atru.chr10.1896, Atru.chr11.844, Atru.chr11.845, Atru.chr11.850, Atru.chr12.1134, Atru.chr12.1879, Atru.chr13.712, Atru.chr3.331, Atru.chr4.1571, Atru.chr4.2363, Atru.chr4.2366, Atru.chr5.1519, Atru.chr6.1629, Atru.chr6.3570, Atru.chr7.1099, Atru.chr7.1350, Atru.chr7.1619, Atru.chr8.1635, Atru.chr9.1563

RNA biosynthesis > transcriptional regulation > transcription factor (MADS/AGL) (81):
Atru.chr1.1136, Atru.chr1.1376, Atru.chr1.1609, Atru.chr1.4113, Atru.chr1.4114, Atru.chr1.4115, Atru.chr1.556, Atru.chr1.557, Atru.chr1.561, Atru.chr1.563, Atru.chr10.1015, Atru.chr10.1024, Atru.chr10.1068, Atru.chr10.1095, Atru.chr10.1098, Atru.chr10.1322, Atru.chr10.1484, Atru.chr10.1486, Atru.chr10.2248, Atru.chr10.451, Atru.chr10.719, Atru.chr10.742, Atru.chr10.973, Atru.chr11.1138, Atru.chr11.1588,
Atru.chr11.1590, Atru.chr11.1764, Atru.chr11.2347, Atru.chr11.2349, Atru.chr11.2528, Atru.chr12.1516, Atru.chr12.1519, Atru.chr12.1538, Atru.chr12.1732, Atru.chr12.459, Atru.chr12.460, Atru.chr12.895, Atru.chr13.1272, Atru.chr13.1570, Atru.chr13.1835, Atru.chr13.2279, Atru.chr13.2297, Atru.chr13.366, Atru.chr13.954, Atru.chr3.104, Atru.chr3.1090, Atru.chr3.1180, Atru.chr3.1252, Atru.chr3.54, Atru.chr3.754,
Atru.chr4.561, Atru.chr4.565, Atru.chr5.2239, Atru.chr5.2250, Atru.chr5.366, Atru.chr5.369, Atru.chr6.1084, Atru.chr6.1094, Atru.chr6.1251, Atru.chr6.1338, Atru.chr6.1457, Atru.chr6.1594, Atru.chr6.1597, Atru.chr6.1689, Atru.chr6.1819, Atru.chr7.1196, Atru.chr7.177, Atru.chr7.769, Atru.chr7.788, Atru.chr7.895, Atru.chr7.898, Atru.chr8.1074, Atru.chr8.1288, Atru.chr8.1320, Atru.chr8.2490,
Atru.chr8.2544, Atru.chr8.654, Atru.chr8.655, Atru.chr9.1506, Atru.chr9.472, Atru.chr9.474

RNA biosynthesis > transcriptional regulation > transcription factor (C2H2-ZF) (83):
Atru.chr1.1028, Atru.chr1.1660, Atru.chr1.2003, Atru.chr1.3736, Atru.chr1.420, Atru.chr10.2044, Atru.chr10.2399, Atru.chr10.352, Atru.chr10.360, Atru.chr11.1022, Atru.chr11.1023, Atru.chr11.1346, Atru.chr11.1665, Atru.chr11.1949, Atru.chr11.2651, Atru.chr11.752, Atru.chr11.991, Atru.chr12.1458, Atru.chr12.1788, Atru.chr12.366, Atru.chr12.383, Atru.chr12.519, Atru.chr12.886, Atru.chr13.1168, Atru.chr13.1340,
Atru.chr13.1383, Atru.chr13.1814, Atru.chr13.304, Atru.chr13.517, Atru.chr13.732, Atru.chr13.782, Atru.chr13.816, Atru.chr2.2579, Atru.chr2.3145, Atru.chr2.3896, Atru.chr2.769, Atru.chr3.223, Atru.chr3.234, Atru.chr3.2599, Atru.chr3.3288, Atru.chr3.3504, Atru.chr3.3506, Atru.chr3.3513, Atru.chr3.3667, Atru.chr3.3824, Atru.chr3.3996, Atru.chr3.544, Atru.chr4.2152, Atru.chr4.2153, Atru.chr4.28,
Atru.chr5.1055, Atru.chr5.1229, Atru.chr5.1520, Atru.chr5.1634, Atru.chr5.1637, Atru.chr5.1981, Atru.chr5.230, Atru.chr5.231, Atru.chr5.2378, Atru.chr5.2446, Atru.chr5.3548, Atru.chr5.904, Atru.chr6.1724, Atru.chr6.2474, Atru.chr6.2625, Atru.chr6.2862, Atru.chr6.2924, Atru.chr7.1093, Atru.chr7.2518, Atru.chr7.674, Atru.chr8.1166, Atru.chr8.1752, Atru.chr8.1882, Atru.chr8.1924, Atru.chr8.2034,
Atru.chr8.2035, Atru.chr8.408, Atru.chr8.662, Atru.chr9.1007, Atru.chr9.1363, Atru.chr9.1427, Atru.chr9.1588, Atru.chr9.385

RNA biosynthesis > transcriptional regulation > transcription factor (C3H-ZF) (43):
- Atru.BG.14.p
- Atru.chr1.1506
- Atru.chr1.1507
- Atru.chr1.1606
- Atru.chr1.1657
- Atru.chr1.3
- Atru.chr1.542
- Atru.chr10.1113
- Atru.chr10.1815
- Atru.chr10.1830
- Atru.chr11.2556
- Atru.chr11.276
- Atru.chr11.290
- Atru.chr12.1796
- Atru.chr12.617
- Atru.chr13.328
- Atru.chr2.3604
- Atru.chr2.559
- Atru.chr3.1725
- Atru.chr3.2412
- Atru.chr3.2642
- Atru.chr3.2643
- Atru.chr3.3638
- Atru.chr3.3639
- Atru.chr4.2791
- Atru.chr4.835
- Atru.chr4.836
- Atru.chr5.1247
- Atru.chr5.387
- Atru.chr6.1653
- Atru.chr6.2116
- Atru.chr6.2469
- Atru.chr6.3147
- Atru.chr6.3267
- Atru.chr6.3372
- Atru.chr7.1195
- Atru.chr7.1595
- Atru.chr7.1617
- Atru.chr7.2574
- Atru.chr8.1095
- Atru.chr8.2539
- Atru.chr8.2540
- Atru.chr9.997

RNA biosynthesis > transcriptional regulation > transcription factor (NAC) (92):
- Atru.chr1.1517
- Atru.chr1.1532
- Atru.chr1.1577
- Atru.chr1.168
- Atru.chr1.1696
- Atru.chr1.1697
- Atru.chr1.2
- Atru.chr1.2134
- Atru.chr1.3855
- Atru.chr1.3860
- Atru.chr1.3861
- Atru.chr1.394
- Atru.chr1.45
- Atru.chr1.704
- Atru.chr10.1105
- Atru.chr10.1779
- Atru.chr10.1780
- Atru.chr10.1783
- Atru.chr10.1961
- Atru.chr11.1354
- Atru.chr11.1659
- Atru.chr11.1662
- Atru.chr11.1663
- Atru.chr11.1751
- Atru.chr11.1793
- Atru.chr11.2396
- Atru.chr12.1123
- Atru.chr12.1167
- Atru.chr12.1328
- Atru.chr12.1391
- Atru.chr12.2472
- Atru.chr12.887
- Atru.chr12.892
- Atru.chr12.893
- Atru.chr13.1512
- Atru.chr13.1777
- Atru.chr13.1836
- Atru.chr13.1955
- Atru.chr13.2617
- Atru.chr13.726
- Atru.chr13.73
- Atru.chr2.1261
- Atru.chr2.1264
- Atru.chr2.1877
- Atru.chr2.2405
- Atru.chr2.2406
- Atru.chr2.2764
- Atru.chr2.2766
- Atru.chr3.1512
- Atru.chr3.1525
- Atru.chr3.3158
- Atru.chr3.3189
- Atru.chr3.3668
- Atru.chr3.777
- Atru.chr3.784
- Atru.chr4.1092
- Atru.chr4.1357
- Atru.chr4.876
- Atru.chr5.1715
- Atru.chr5.3491
- Atru.chr5.426
- Atru.chr5.431
- Atru.chr5.447
- Atru.chr5.457
- Atru.chr5.758
- Atru.chr5.796
- Atru.chr6.1753
- Atru.chr6.1882
- Atru.chr6.2042
- Atru.chr6.2420
- Atru.chr6.2618
- Atru.chr6.2865
- Atru.chr6.884
- Atru.chr6.93
- Atru.chr7.1496
- Atru.chr7.2471
- Atru.chr7.2472
- Atru.chr7.2477
- Atru.chr7.2674
- Atru.chr7.550
- Atru.chr7.716
- Atru.chr8.147
- Atru.chr8.1837
- Atru.chr8.301
- Atru.chr9.1390
- Atru.chr9.1580
- Atru.chr9.1829
- Atru.chr9.1856
- Atru.chr9.199
- Atru.chr9.411
- Atru.chr9.809
- Atru.chr9.856

RNA biosynthesis > transcriptional regulation > transcription factor (SBP) (15):
- Atru.chr6.2956
- Atru.chr5.210
- Atru.chr5.211
- Atru.chr11.1593
- Atru.chr2.2435
- Atru.chr13.26
- Atru.chr11.2351
- Atru.chr9.490
- Atru.chr11.2335
- Atru.chr6.1824
- Atru.chr4.3133
- Atru.chr4.2720
- Atru.chr5.894
- Atru.chr10.1842
- Atru.chr8.1065

RNA biosynthesis > transcriptional regulation > transcription factor (TCP) (21):
- Atru.chr9.751
- Atru.chr6.728
- Atru.chr6.2832
- Atru.chr10.1165
- Atru.chr9.2274
- Atru.chr1.549
- Atru.chr6.2444
- Atru.chr11.1366
- Atru.chr9.545
- Atru.chr11.2373
- Atru.chr8.475
- Atru.chr2.2258
- Atru.chr6.722
- Atru.chr11.1115
- Atru.chr5.380
- Atru.chr6.2597
- Atru.chr11.1818
- Atru.chr8.1834
- Atru.chr9.2266
- Atru.chr3.3578
- Atru.chr8.809

RNA biosynthesis > transcriptional regulation > MYB  transcription factor superfamily (179):
Atru.chr3.250, Atru.chr5.1675, Atru.chr8.2453, Atru.chr5.434, Atru.chr3.1077, Atru.chr1.2208, Atru.chr11.1341, Atru.chr7.1567, Atru.chr9.1403, Atru.chr5.1815, Atru.chr1.47, Atru.chr4.1315, Atru.chr1.2224, Atru.chr11.432, Atru.chr3.2071, Atru.chr4.1314, Atru.chr10.258, Atru.chr1.668, Atru.chr6.2871, Atru.chr11.138, Atru.chr4.3107, Atru.chr1.3948, Atru.chr13.1184, Atru.chr3.4093, Atru.chr10.2225,
Atru.chr13.764, Atru.chr8.308, Atru.chr2.1549, Atru.chr11.2690, Atru.chr12.1051, Atru.chr8.193, Atru.chr4.41, Atru.chr13.621, Atru.chr7.1689, Atru.chr9.1270, Atru.chr8.1073, Atru.chr11.1835, Atru.chr10.2024, Atru.chr1.673, Atru.chr8.151, Atru.chr13.590, Atru.chr8.1911, Atru.chr6.3160, Atru.chr11.1032, Atru.chr8.1823, Atru.chr5.3023, Atru.chr7.1855, Atru.chr11.1770, Atru.chr6.1768, Atru.chr1.1943,
Atru.chr3.47, Atru.chr8.1975, Atru.chr1.2156, Atru.chr13.1660, Atru.chr1.125, Atru.chr3.3187, Atru.chr3.3183, Atru.chr1.923, Atru.chr6.2122, Atru.chr9.1921, Atru.chr4.2962, Atru.chr5.2816, Atru.chr7.1686_Atru.chr7.1688, Atru.chr5.2560, Atru.chr11.1743, Atru.chr3.2941, Atru.chr2.3781, Atru.chr5.704, Atru.chr1.254, Atru.chr8.1979, Atru.chr2.1317, Atru.chr7.2626, Atru.chr11.1921, Atru.chr8.672, Atru.chr9.2556,
Atru.chr3.3818, Atru.chr8.2205, Atru.chr13.453, Atru.chr2.3451, Atru.chr8.1761, Atru.chr2.2917, Atru.chr13.1796, Atru.chr1.54, Atru.chr7.1680, Atru.chr7.2029, Atru.chr11.1264, Atru.chr2.1569, Atru.chr1.3944, Atru.chr8.2462, Atru.chr11.1767, Atru.chr5.880, Atru.chr9.2376, Atru.chr11.2660, Atru.chr7.1267, Atru.chr3.595, Atru.chr6.2477, Atru.chr13.889, Atru.chr3.4069, Atru.chr12.321, Atru.chr9.2489,
Atru.chr6.2024, Atru.chr12.1893, Atru.chr5.935, Atru.chr5.3032, Atru.chr11.2033, Atru.chr9.1920, Atru.chr7.2038, Atru.chr4.2062, Atru.chr8.1023, Atru.chr6.3086, Atru.chr6.3193, Atru.chr1.2209, Atru.chr1.1852, Atru.chr3.4144, Atru.chr12.246, Atru.chr8.2296, Atru.chr7.1853, Atru.chr9.777, Atru.chr7.1051, Atru.chr9.843, Atru.chr9.2126, Atru.chr1.4052, Atru.chr1.1561, Atru.chr6.1776, Atru.chr9.1281,
Atru.chr10.2034, Atru.chr5.1679, Atru.chr12.282, Atru.chr3.2730, Atru.chr2.1002, Atru.chr5.553, Atru.chr6.1618, Atru.chr7.727, Atru.chr12.1199, Atru.chr7.2153, Atru.chr5.787, Atru.chr3.1304, Atru.chr3.3540, Atru.chr1.2039, Atru.chr5.2561, Atru.chr3.46, Atru.chr8.2116, Atru.chr9.1574, Atru.chr7.1108, Atru.chr1.464, Atru.chr12.1521, Atru.chr7.1049, Atru.chr1.3942, Atru.chr9.2359, Atru.chr8.836,
Atru.chr9.185, Atru.chr7.1679, Atru.chr13.2397, Atru.chr4.1161, Atru.chr1.3782, Atru.chr8.1033, Atru.chr13.462, Atru.chr4.1887, Atru.chr4.1708, Atru.chr6.1581, Atru.chr9.1763, Atru.chr13.1006, Atru.chr5.477, Atru.chr2.1342, Atru.chr1.350, Atru.chr4.732, Atru.chr12.245, Atru.chr6.2307, Atru.chr9.2462, Atru.chr5.3305, Atru.chr6.2323, Atru.chr8.1794, Atru.chr1.1799, Atru.chr5.1043, Atru.chr8.2251,
Atru.chr8.2542, Atru.chr3.425, Atru.chr5.641, Atru.chr6.1515

RNA biosynthesis > transcriptional regulation > transcription factor (Trihelix) (23):
Atru.chr7.1851 Atru.chr1.3268 Atru.chr13.2130 Atru.chr10.1663 Atru.chr1.2260 Atru.chr12.1256 Atru.BG.258.p Atru.chr6.2113 Atru.chr12.971 Atru.chr4.543 Atru.chr5.102 Atru.chr8.1667 Atru.chr12.951 Atru.chr8.1626 Atru.chr1.4106 Atru.chr7.1322 Atru.chr9.2607 Atru.chr9.1204 Atru.chr2.790 Atru.chr13.2131 Atru.chr8.2254 Atru.chr11.2229 Atru.chr6.2790

RNA biosynthesis > transcriptional regulation > transcription factor (TUB) (6):
Atru.chr1.2814, Atru.chr13.2107, Atru.chr13.447, Atru.chr2.2109, Atru.chr3.601, Atru.chr6.988

RNA biosynthesis > transcriptional regulation > WRKY transcription factor activity (60):
Atru.chr1.252 Atru.chr1.2580 Atru.chr10.1366 Atru.chr10.1574 Atru.chr10.1861 Atru.chr10.2262 Atru.chr10.2411 Atru.chr10.684 Atru.chr11.1669 Atru.chr11.1674 Atru.chr11.1706 Atru.chr11.1895 Atru.chr11.2356 Atru.chr12.1782 Atru.chr12.201_Atru.chr12.202 Atru.chr12.203 Atru.chr13.1127 Atru.chr13.744 Atru.chr2.3488 Atru.chr2.3616 Atru.chr2.3873 Atru.chr2.3878 Atru.chr2.3906 Atru.chr2.840 Atru.chr3.2384
Atru.chr3.267 Atru.chr4.3047 Atru.chr4.410 Atru.chr4.480 Atru.chr5.112 Atru.chr5.1597 Atru.chr5.562 Atru.chr5.580 Atru.chr5.585 Atru.chr5.640 Atru.chr5.856 Atru.chr5.965 Atru.chr5.983 Atru.chr6.1003 Atru.chr6.1710 Atru.chr6.1828 Atru.chr6.2076 Atru.chr6.2590 Atru.chr6.3220 Atru.chr6.3354 Atru.chr7.1891 Atru.chr7.1919 Atru.chr7.2541 Atru.chr7.2542 Atru.chr7.2657
Atru.chr7.53 Atru.chr8.1995 Atru.chr8.2350 Atru.chr8.2526 Atru.chr8.2579 Atru.chr8.344 Atru.chr8.95 Atru.chr9.2017 Atru.chr9.2113 Atru.chr9.2304

RNA biosynthesis > transcriptional regulation > transcription factor (ARR-B) (8):
Atru.chr4.2941 Atru.chr7.2521 Atru.chr12.1197 Atru.chr11.908 Atru.chr7.169 Atru.chr1.528 Atru.chr11.2213 Atru.chr5.1072

RNA biosynthesis > transcriptional regulation > transcription factor (AS2/LOB) (39):
- Atru.chr1.1708
- Atru.chr1.174
- Atru.chr1.183
- Atru.chr1.2542
- Atru.chr1.3758
- Atru.chr1.521
- Atru.chr1.527
- Atru.chr10.1059
- Atru.chr10.125
- Atru.chr10.1378
- Atru.chr10.613
- Atru.chr10.616
- Atru.chr11.69
- Atru.chr12.100
- Atru.chr12.147
- Atru.chr12.644
- Atru.chr12.671
- Atru.chr12.87
- Atru.chr13.815
- Atru.chr2.1489
- Atru.chr2.2048
- Atru.chr3.159
- Atru.chr3.188
- Atru.chr3.3711
- Atru.chr3.4134
- Atru.chr3.415
- Atru.chr3.419
- Atru.chr5.1641
- Atru.chr5.1642
- Atru.chr5.2380
- Atru.chr5.318
- Atru.chr5.319
- Atru.chr5.695
- Atru.chr6.2379
- Atru.chr6.2841
- Atru.chr7.1600
- Atru.chr7.1604
- Atru.chr9.2338
- Atru.chr9.2551

RNA biosynthesis > transcriptional regulation > transcription factor (ARID) (5):
Atru.chr13.41, Atru.chr3.9, Atru.chr5.3587, Atru.chr5.518, Atru.chr9.2159

RNA biosynthesis > transcriptional regulation > transcription factor (CAMTA) (5):
Atru.chr4.2977, Atru.chr4.3127, Atru.chr4.48, Atru.chr11.2344, Atru.chr2.2844

RNA biosynthesis > transcriptional regulation > transcription factor (ELF3) (2):
Atru.chr1.3602, Atru.chr7.2031

RNA biosynthesis > transcriptional regulation > transcription factor (GeBP) (2):
Atru.chr1.3753 Atru.chr2.717

RNA biosynthesis > transcriptional regulation > transcription factor (PHD) (7):
Atru.chr1.2010, Atru.chr11.817, Atru.chr11.992, Atru.chr3.1455, Atru.chr3.2620, Atru.chr3.3397, Atru.chr3.3399

RNA biosynthesis > transcriptional regulation > Homeobox  transcription factor superfamily (90):
Atru.chr1.1063, Atru.chr1.2086, Atru.chr1.3132, Atru.chr1.3349, Atru.chr1.3511, Atru.chr1.493, Atru.chr10.1753, Atru.chr10.2159, Atru.chr10.2279, Atru.chr10.503, Atru.chr10.853, Atru.chr11.1784, Atru.chr11.1833, Atru.chr11.1860, Atru.chr11.2075, Atru.chr11.2697, Atru.chr11.474, Atru.chr11.558, Atru.chr12.233, Atru.chr12.2356, Atru.chr12.289, Atru.chr12.329, Atru.chr13.1055, Atru.chr13.1118, Atru.chr13.399

Identifier: 15.5
Parent bin: RNA biosynthesis
Child terms with annotated genes: RNA biosynthesis > transcriptional regulation > C2C2 transcription factor superfamily (70); RNA biosynthesis > transcriptional regulation > transcription factor (E2F) (5); RNA biosynthesis > transcriptional regulation > transcription factor (EIL) (4); RNA biosynthesis > transcriptional regulation > transcription factor (GRAS) (44); RNA biosynthesis > transcriptional regulation > transcription factor (HSF) (22); RNA biosynthesis > transcriptional regulation > transcription factor (MADS/AGL) (81); RNA biosynthesis > transcriptional regulation > transcription factor (C2H2-ZF) (83); RNA biosynthesis > transcriptional regulation > transcription factor (C3H-ZF) (43); RNA biosynthesis > transcriptional regulation > transcription factor (NAC) (92); RNA biosynthesis > transcriptional regulation > transcription factor (SBP) (15); RNA biosynthesis > transcriptional regulation > transcription factor (TCP) (21); RNA biosynthesis > transcriptional regulation > MYB  transcription factor superfamily (179); RNA biosynthesis > transcriptional regulation > transcription factor (Trihelix) (23); RNA biosynthesis > transcriptional regulation > transcription factor (TUB) (6); RNA biosynthesis > transcriptional regulation > WRKY transcription factor activity (60); RNA biosynthesis > transcriptional regulation > transcription factor (ARR-B) (8); RNA biosynthesis > transcriptional regulation > transcription factor (AS2/LOB) (39); RNA biosynthesis > transcriptional regulation > transcription factor (ARID) (5); RNA biosynthesis > transcriptional regulation > transcription factor (CAMTA) (5); RNA biosynthesis > transcriptional regulation > transcription factor (ELF3) (2); RNA biosynthesis > transcriptional regulation > transcription factor (GeBP) (2); RNA biosynthesis > transcriptional regulation > transcription factor (PHD) (7); RNA biosynthesis > transcriptional regulation > Homeobox  transcription factor superfamily (90); RNA biosynthesis > transcriptional regulation > transcription factor (bHLH) (142); RNA biosynthesis > transcriptional regulation > transcription factor (S1Fa) (1); RNA biosynthesis > transcriptional regulation > transcription factor (BBR/BPC) (5); RNA biosynthesis > transcriptional regulation > transcription factor (BSD) (10); RNA biosynthesis > transcriptional regulation > transcription factor (VOZ) (2); RNA biosynthesis > transcriptional regulation > transcription factor (OFP) (14); RNA biosynthesis > transcriptional regulation > phosphatase-type transcription factor (DBP) (6); RNA biosynthesis > transcriptional regulation > transcription factor (BZR) (8); RNA biosynthesis > transcriptional regulation > transcription factor (LFY) (1); RNA biosynthesis > transcriptional regulation > transcription factor (LIM) (6); RNA biosynthesis > transcriptional regulation > bZIP  transcription factor superfamily (66); RNA biosynthesis > transcriptional regulation > transcription factor (HRT) (3); RNA biosynthesis > transcriptional regulation > transcription factor (PLATZ) (9); RNA biosynthesis > transcriptional regulation > transcription factor (ULT) (2); RNA biosynthesis > transcriptional regulation > transcription factor (TIFY) (7); RNA biosynthesis > transcriptional regulation > transcription factor (FRS/FRF) (143); RNA biosynthesis > transcriptional regulation > transcription factor (SRS) (5); RNA biosynthesis > transcriptional regulation > transcription factor (SAP) (1); RNA biosynthesis > transcriptional regulation > transcription factor (HUA2) (2); RNA biosynthesis > transcriptional regulation > transcription factor (DPB3) (2); RNA biosynthesis > transcriptional regulation > NF-Y transcription factor complex (21); RNA biosynthesis > transcriptional regulation > B3  transcription factor superfamily (55); RNA biosynthesis > transcriptional regulation > GRF-GIF transcription factor complex (14); RNA biosynthesis > transcriptional regulation > transcriptional repression (27); RNA biosynthesis > transcriptional regulation > transcriptional co-activator (BET/GTE) (10); RNA biosynthesis > transcriptional regulation > transcriptional co-activator (P15) (3); RNA biosynthesis > transcriptional regulation > transcriptional co-regulator (Pirin) (2); RNA biosynthesis > transcriptional regulation > NIN-like  transcription factor superfamily (7); RNA biosynthesis > transcriptional regulation > AP2/ERF  transcription factor superfamily (111); RNA biosynthesis > transcriptional regulation > AHL transcription factor superfamily (24); RNA biosynthesis > transcriptional regulation > transcription factor (TCX/CPP) (8)
